Protein translocation > nucleus > nucleocytoplasmic transport > nuclear pore complex (NPC) > outer ring > scaffold nucleoporin (ALADIN)
Quercus lobata, MapMan bin assignment (PLAZA 5.0)

Identifier: 23.5.1.1.1.8
Parent bin: Protein translocation > nucleus > nucleocytoplasmic transport > nuclear pore complex (NPC) > outer ring

Genes assigned to this bin (2):
- QL07p014493
- QL07p014498
